A KEGG organism pathway
Organism: Methanocaldococcus bathoardescens (Prokaryotes > Archaea > Methanobacteriota > Methanocaldococcus)
Derived from the reference map by orthology, which does not show that the pathway is active here.

[Reactions]
  L-Aspartate => 4-Phospho-L-aspartate. ATP + L-Aspartate <=> ADP + 4-Phospho-L-aspartate (R00480, EC 2.7.2.4). Catalysed by aspartate kinase: JH146_0802.
  Sulfate => Adenylyl sulfate. ATP + Sulfate <=> Diphosphate + Adenylyl sulfate (R00529, EC 2.7.7.4). Catalysed by sulfate adenylyltransferase: JH146_0069.
  Pyruvate + L-Aspartate 4-semialdehyde => (2S,4S)-4-Hydroxy-2,3,4,5-tetrahydrodipicolinate. L-Aspartate 4-semialdehyde + Pyruvate <=> (2S,4S)-4-Hydroxy-2,3,4,5-tetrahydrodipicolinate + H2O (R10147, EC 4.3.3.7). Catalysed by 4-hydroxy-tetrahydrodipicolinate synthase: JH146_1558.
  (2S,4S)-4-Hydroxy-2,3,4,5-tetrahydrodipicolinate => 2,3,4,5-Tetrahydrodipicolinate. 2,3,4,5-Tetrahydrodipicolinate + NAD+ + H2O <=> (2S,4S)-4-Hydroxy-2,3,4,5-tetrahydrodipicolinate + NADH + H+ (R04198, EC 1.17.1.8). Catalysed by 4-hydroxy-tetrahydrodipicolinate reductase: JH146_1337.
  (2S,4S)-4-Hydroxy-2,3,4,5-tetrahydrodipicolinate => 2,3,4,5-Tetrahydrodipicolinate. 2,3,4,5-Tetrahydrodipicolinate + NADP+ + H2O <=> (2S,4S)-4-Hydroxy-2,3,4,5-tetrahydrodipicolinate + NADPH + H+ (R04199, EC 1.17.1.8). Catalysed by 4-hydroxy-tetrahydrodipicolinate reductase: JH146_1337.

[Other genes on the map]
  JH146_1598: aspartate-semialdehyde dehydrogenase [K00133; EC 1.2.1.11]

This pathway is Monobactam biosynthesis - Methanocaldococcus bathoardescens.
KEGG pathway mjh00261
Class: Metabolism > Biosynthesis of other secondary metabolites
